Organism: Solanum lycopersicum
Source: MapMan bin assignment (MapMan store resource 539)

Genes assigned to this bin (13):
- LOC543597 (iron-regulated transporter 1)
- LOC101248893 (zinc transporter 5-like)
- LOC543598 (iron-regulated transporter 2)
- LOC100750256 (zinc transporter 6, chloroplastic)
- Solyc02g069210
- LOC101259773 (zinc transporter 4, chloroplastic)
- Solyc02g081600
- Solyc01g008580
- LOC100037509 (zinc transporter-like)
- Solyc01g008590
- LOC101252338 (zinc transporter 8-like)
- LOC101257981 (zinc transporter 5-like)
- LOC101255999 (zinc transporter)

MapMan bin: Solute transport > carrier-mediated transport > ZIP family > metal cation transporter (ZIP)
Identifier: 24.2.11.1
Parent bin: Solute transport > carrier-mediated transport > ZIP family
